Linoleic acid metabolism in Zea mays
Subsystem of Path2Models BMID000000140835, a genome-scale metabolic model of Zea mays. It holds 3 reactions and 13 genes.
The model assigns no subsystems; reactions are grouped by the KEGG pathway of their KEGG reaction, so a group may be only a fragment of its pathway. Arrows are two-way because the pipeline did not curate directions.

1. Linoleate:oxygen 13-oxidoreductase, EC 1.13.11.12, 1.13.11.31, 1.13.11.33
   linoleate + dioxygen <-> 13(S)-HPODE(1-)  (intracellular)
   Genes: lox2 or lox9 or lox7 or ts1 or lox10 or lox11 or lox12 or lox1

2. Phosphatidylcholine 2-acylhydrolase, EC 3.1.1.4
   linoleate + 1-acylglycerophosphocholine <-> a 1,2-diacyl-sn-glycero-3-phosphocholine + H2O  (intracellular)
   Genes: LOC100191566 or LOC100382466

3. linoleate:oxygen 9-oxidoreductase, EC 1.13.11.58
   linoleate + dioxygen <-> (9S,10E,12Z)-9-hydroperoxyoctadeca-10,12-dienoate  (intracellular)
   Genes: lox4 or lox5 or lox3

Genes: lox2, lox9, lox7, ts1, lox10, lox11, lox12, lox1, LOC100191566, LOC100382466, lox4, lox5, lox3